L-histidine degradation into L-glutamate in Chryseobacterium hagamense

Class: Amino-acid degradation. Proteins placed by automatic annotation (unreviewed entries).

Sub-pathway: N-formimidoyl-L-glutamate from L-histidine
Step 1 of 3: histidine ammonia-lyase (EC 4.3.1.3). Genes: hutH (CHA01nite_30920, A0A511YQ81)
  L-histidine = trans-urocanate + NH4(+) [RHEA:21232]
Step 2 of 3: urocanate hydratase (EC 4.2.1.49). Genes: hutU (CHA01nite_39270, A0A511YSL8)
  4-imidazolone-5-propanoate = trans-urocanate + H2O [RHEA:13101]

Sub-pathway: L-glutamate from N-formimidoyl-L-glutamate (hydrolase route)
Step 1 of 1: formimidoylglutamase (EC 3.5.3.8). Genes: hutG (CHA01nite_26200, A0A511YNW5)
  N-formimidoyl-L-glutamate + H2O = formamide + L-glutamate [RHEA:22492]
